# Arginine biosynthesis - Pseudomonas kermanshahensis
KEGG pathway pkm00220
Organism: Pseudomonas kermanshahensis (Prokaryotes > Bacteria > other Gammaproteobacteria > Pseudomonas)
Genes are placed on KEGG's reference pathway by orthology. The organism may not use every step.
Only part of this genome's gene assignments is listed here.
Class: Metabolism > Amino acid metabolism

[Ornithine biosynthesis, glutamate => ornithine (module M00028, complete in this genome)]
(1) L-Glutamate => N-Acetyl-L-glutamate. Acetyl-CoA + L-Glutamate <=> CoA + N-Acetyl-L-glutamate (R00259, EC 2.3.1.1). Catalysed by glutamate N-acetyltransferase / amino-acid N-acetyltransferase: argJ (PZ739_23155); amino-acid N-acetyltransferase: argA (PZ739_26705).
(2) N-Acetyl-L-glutamate => N-Acetyl-L-glutamate 5-phosphate. ATP + N-Acetyl-L-glutamate <=> ADP + N-Acetyl-L-glutamate 5-phosphate (R02649, EC 2.7.2.8). Catalysed by acetylglutamate kinase: argB (PZ739_27215).
(3) N-Acetyl-L-glutamate 5-phosphate => N-Acetyl-L-glutamate 5-semialdehyde. N-Acetyl-L-glutamate 5-semialdehyde + Orthophosphate + NADP+ <=> N-Acetyl-L-glutamate 5-phosphate + NADPH + H+ (R03443, EC 1.2.1.38). Catalysed by N-acetyl-gamma-glutamyl-phosphate reductase: argC (PZ739_02220), argC (PZ739_16140).
(4) N-Acetyl-L-glutamate 5-semialdehyde => N-Acetylornithine. N-Acetylornithine + 2-Oxoglutarate <=> N-Acetyl-L-glutamate 5-semialdehyde + L-Glutamate (R02283, EC 2.6.1.11). Catalysed by acetylornithine/N-succinyldiaminopimelate aminotransferase: PZ739_01920.
(5) N-Acetylornithine => L-Ornithine. N-Acetylornithine + H2O <=> Acetate + L-Ornithine (R00669, EC 3.5.1.16). Catalysed by acetylornithine deacetylase: argE (PZ739_15785), argE (PZ739_26710). Alternatively: N-Acetylornithine + L-Glutamate <=> L-Ornithine + N-Acetyl-L-glutamate (R02282, EC 2.3.1.35). Catalysed by glutamate N-acetyltransferase / amino-acid N-acetyltransferase: argJ.

[Arginine biosynthesis, ornithine => arginine (module M00844, complete in this genome)]
(1) Carbamoyl phosphate + L-Ornithine => L-Citrulline. Carbamoyl phosphate + L-Ornithine <=> Orthophosphate + L-Citrulline (R01398, EC 2.1.3.3). Catalysed by ornithine carbamoyltransferase: PZ739_04945, argF (PZ739_22265).
(2) L-Citrulline + L-Aspartate => N-(L-Arginino)succinate. ATP + L-Citrulline + L-Aspartate <=> AMP + Diphosphate + N-(L-Arginino)succinate (R01954, EC 6.3.4.5). Catalysed by argininosuccinate synthase: PZ739_22220.
(3) N-(L-Arginino)succinate => L-Arginine + Fumarate. N-(L-Arginino)succinate <=> Fumarate + L-Arginine (R01086, EC 4.3.2.1). Catalysed by argininosuccinate lyase: argH (PZ739_00870).

[Ornithine-ammonia cycle (module M00978, partly present)]
(1) Ammonia => L-Glutamine. ATP + L-Glutamate + Ammonia <=> ADP + Orthophosphate + L-Glutamine (R00253, EC 6.3.1.2). Catalysed by glutamine synthetase: PZ739_13615, glnT (PZ739_16300), PZ739_18805, PZ739_20535, PZ739_21025, glnA (PZ739_25935), PZ739_26695, PZ739_26700, PZ739_27255.
(2) L-Glutamine => Carbamoyl phosphate. 2 ATP + L-Glutamine + HCO3- + H2O <=> 2 ADP + Orthophosphate + L-Glutamate + Carbamoyl phosphate (R00575, EC 6.3.5.5). Catalysed by carbamoyl-phosphate synthase large subunit: carB (PZ739_24315); carbamoyl-phosphate synthase small subunit: carA (PZ739_24320).
(3) Carbamoyl phosphate => L-Citrulline. Reaction R01398 (PZ739_04945, argF), as in step 1 of module M00844.
(4) L-Citrulline => N-(L-Arginino)succinate. Reaction R01954 (PZ739_22220), as in step 2 of module M00844.
(5) N-(L-Arginino)succinate => L-Arginine. Reaction R01086 (argH), as in step 3 of module M00844.
(6) L-Arginine => CO2 + Ammonia. Reaction R13308.

[Further reactions]
- N-Acetyl-L-citrulline => L-Citrulline. N-Acetyl-L-citrulline + H2O <=> Acetate + L-Citrulline (R09107, EC 3.5.1.16). Catalysed by acetylornithine deacetylase: argE.
- L-Glutamate <=> Ammonia. L-Glutamate + NAD+ + H2O <=> 2-Oxoglutarate + Ammonia + NADH + H+ (R00243, EC 1.4.1.2). Catalysed by glutamate dehydrogenase: PZ739_07945.
- Ammonia <=> Carbamoyl phosphate. ATP + Ammonia + HCO3- <=> ADP + Carbamoyl phosphate + H2O (R00150, EC 2.7.2.2). Catalysed by carbamate kinase: arcC (PZ739_04940).
- L-Glutamate <=> Ammonia. L-Glutamate + NADP+ + H2O <=> 2-Oxoglutarate + Ammonia + NADPH + H+ (R00248, EC 1.4.1.4). Catalysed by glutamate dehydrogenase (NADP+): gdhA (PZ739_03405).
- L-Arginine <=> L-Citrulline. L-Arginine + H2O <=> L-Citrulline + Ammonia (R00552, EC 3.5.3.6). Catalysed by arginine deiminase: arcA (PZ739_04950).
- L-Glutamine => Ammonia. L-Glutamine + H2O <=> L-Glutamate + Ammonia (R00256, EC 3.5.1.2, 3.5.1.38, 6.3.5.5). Catalysed by glutaminase: glsB (PZ739_16955); carbamoyl-phosphate synthase large subunit: carB; carbamoyl-phosphate synthase small subunit: carA; glutamin-(asparagin-)ase: PZ739_17715.
- Urea => Ammonia + HCO3-. Urea + 2 H2O <=> HCO3- + 2 Ammonia (R13420, EC 3.5.1.5). Catalysed by urease subunit alpha: ureC (PZ739_12450); urease subunit beta: PZ739_12445; urease subunit gamma: PZ739_12440.
- 2-Oxoglutarate => L-Glutamate. L-Alanine + 2-Oxoglutarate <=> Pyruvate + L-Glutamate (R00258, EC 2.6.1.2). Catalysed by alanine-synthesizing transaminase: PZ739_07255.
- 2-Oxoglutarate => L-Glutamate. L-Aspartate + 2-Oxoglutarate <=> Oxaloacetate + L-Glutamate (R00355, EC 2.6.1.1). Catalysed by aspartate aminotransferase: PZ739_10955, PZ739_14595.

[Modules complete in this genome]
- Ornithine biosynthesis, glutamate => ornithine (M00028)
- Arginine biosynthesis, ornithine => arginine (M00844)
